MapMan bin: Cell cycle organisation > mitosis and meiosis > meiotic recombination > meiotic initiation > chromosome axis protein (ASY3)
Species: Oropetium thomaeum
Database: MapMan bin assignment (PLAZA 5.0)
Identifier: 13.3.5.1.5
Parent bin: Cell cycle organisation > mitosis and meiosis > meiotic recombination > meiotic initiation

Genes assigned to this bin (1):
- Ot_Chr1_gn30691
